A KEGG organism pathway
Organism: Paenarthrobacter ilicis (Prokaryotes > Bacteria > Actinomycetota > Paenarthrobacter)
Genes are placed on KEGG's reference pathway by orthology. The organism may not use every step.
Only part of this genome's gene assignments is listed here.

[Genes]
polA (GMCHHGAN_001827): DNA polymerase I [K02335; EC 2.7.7.7]
uvrA (GMCHHGAN_001843): excinuclease ABC subunit UvrA [K03701]
uvrB (GMCHHGAN_001834): excinuclease ABC subunit B [K03702]

Name of this pathway: Nucleotide excision repair - Paenarthrobacter ilicis
KEGG pathway pil03420
Class: Genetic Information Processing > Replication and repair
